Lipoprotein biosynthesis (signal peptide cleavage) in Spirosoma foliorum

Class: Protein modification. Proteins placed by automatic annotation (unreviewed entries).

Other members. Genes: lspA (H3H32_32380, A0A7G5GUL2), lspA (H3H32_15150, A0A7G5H4T7)
